AGORA2 Escherichia albertii EC06 170: Transport, periplasmatic (part 1 of 2)
Organism: Escherichia albertii EC06 170
349 reactions.

- 1,5-Diaminopentane [extracellular space] ⇌ 1,5-Diaminopentane [periplasm]. 1,5-Diaminopentane diffusion extracellular to periplasm, no gene assigned.
- 1,5-Diaminopentane [cytosol] + H+ [periplasm] + L-lysine [periplasm] ⇌ 1,5-Diaminopentane [periplasm] + H+ [cytosol] + L-lysine [cytosol]. Lysine/Cadaverine antiporter, periplasmatic, no gene assigned.
- H+ [periplasm] + L-lysine [periplasm] ⇌ H+ [cytosol] + L-lysine [cytosol]. L-lysine reversible transport via proton symport, periplasmatic, no gene assigned.
- H+ [periplasm] + L-lysine [cytosol] → H+ [cytosol] + L-lysine [periplasm]. L-lysine transport out via proton antiport (cytoplasm to extracellular), periplasmatic, no gene assigned.
- L-lysine [extracellular space] ⇌ L-lysine [periplasm]. L-lysine diffusion extracellular to periplasm, no gene assigned.
- ATP [cytosol] + H2O [cytosol] + L-lysine [periplasm] → ADP [cytosol] + H+ [cytosol] + L-lysine [cytosol] + phosphate [cytosol]. L-lysine transport via ABC system, periplasmatic (EC 3.6.3.21), no gene assigned.
- meso-2,6-Diaminoheptanedioate [extracellular space] ⇌ meso-2,6-Diaminoheptanedioate [periplasm]. meso-2,6-Diaminoheptanedioate diffusion extracellular to periplasm, no gene assigned.
- meso-2,6-Diaminoheptanedioate [periplasm] + H+ [periplasm] ⇌ meso-2,6-Diaminoheptanedioate [cytosol] + H+ [cytosol]. meso-2,6-Diaminoheptanedioate transport via proton symport, reversible, periplasmatic, no gene assigned.
- 2-Hydroxyphenylacetate [extracellular space] ⇌ 2-Hydroxyphenylacetate [periplasm]. 2-Hydroxyphenylacetate diffusion extracellular to periplasm, no gene assigned.
- 2-Hydroxyphenylacetate [periplasm] + H+ [periplasm] ⇌ 2-Hydroxyphenylacetate [cytosol] + H+ [cytosol]. 2-Hydroxyphenylacetate transport in via proton symport reversible, periplasmatic, no gene assigned.
- 4-Aminobutanoate [extracellular space] ⇌ 4-Aminobutanoate [periplasm]. 4-Aminobutanoate diffusion extracellular to periplasm, no gene assigned.
- 4-Aminobutanoate [periplasm] + H+ [periplasm] → 4-Aminobutanoate [cytosol] + H+ [cytosol]. 4-aminobutyrate reversible transport in via proton symport, irreversible, periplasmatic, no gene assigned.
- 4-Aminobutanoate [cytosol] + L-glutamate [periplasm] ⇌ 4-Aminobutanoate [periplasm] + L-glutamate [cytosol]. 4-aminobutyrate/glutamate antiport, periplasmatic, no gene assigned.
- Acetaldehyde [extracellular space] ⇌ Acetaldehyde [periplasm]. acetaldehyde diffusion extracellular to periplasm, no gene assigned.
- Acetaldehyde [periplasm] ⇌ Acetaldehyde [cytosol]. Acetaldehyde Reversible Transport, periplasmatic, no gene assigned.
- N-acetyl-D-glucosamine [extracellular space] ⇌ N-acetyl-D-glucosamine [periplasm]. N-acetyl-D-glucosamine diffusion extracellular to periplasm, no gene assigned.
- N-acetyl-D-glucosamine [periplasm] + Phosphoenolpyruvate [cytosol] → N-acetyl-D-glucosamine 6-phosphate(2-) [cytosol] + Pyruvate [cytosol]. N-Acetyl-D-glucosamine transport via PEP:Pyr PTS, periplasmatic, no gene assigned.
- Acetate [extracellular space] ⇌ Acetate [periplasm]. acetate diffusion extracellular to periplasm, no gene assigned.
- Acetate [periplasm] ⇌ Acetate [cytosol]. acetate transporter, periplasmatic, no gene assigned.
- Adenosine [extracellular space] ⇌ Adenosine [periplasm]. Adenosine diffusion extracellular to periplasm, no gene assigned.
- Adenosine [periplasm] + H+ [periplasm] ⇌ Adenosine [cytosol] + H+ [cytosol]. Adenosine Transport Cnt3, periplasmatic, no gene assigned.
- Adenosylcobalamin [extracellular space] ⇌ Adenosylcobalamin [periplasm]. Adenosylcobalamin diffusion extracellular to periplasm, no gene assigned.
- Adenosylcobalamin [periplasm] + ATP [cytosol] + H2O [cytosol] → Adenosylcobalamin [cytosol] + ADP [cytosol] + H+ [cytosol] + phosphate [cytosol]. Adenosylcobalamin transport via ABC system, periplasmatic, no gene assigned.
- 2-Oxoglutarate [extracellular space] ⇌ 2-Oxoglutarate [periplasm]. 2-Oxoglutarate diffusion extracellular to periplasm, no gene assigned.
- 2-Oxoglutarate [periplasm] + H+ [periplasm] ⇌ 2-Oxoglutarate [cytosol] + H+ [cytosol]. 2-oxoglutarate reversible transport via symport, periplasmatic, no gene assigned.
- L-alanyl-L-aspartate [extracellular space] ⇌ L-alanyl-L-aspartate [periplasm]. L-alanyl-L-aspartate diffusion extracellular to periplasm, no gene assigned.
- L-alanyl-L-aspartate [periplasm] + ATP [cytosol] + H2O [cytosol] → ADP [cytosol] + L-alanyl-L-aspartate [cytosol] + H+ [cytosol] + phosphate [cytosol]. L-alanyl-L-aspartate transport via ABC system, periplasmatic, no gene assigned.
- L-alanyl-L-glutamine [extracellular space] ⇌ L-alanyl-L-glutamine [periplasm]. L-alanyl-L-glutamine diffusion extracellular to periplasm, no gene assigned.
- L-alanyl-L-glutamine [periplasm] + ATP [cytosol] + H2O [cytosol] → ADP [cytosol] + L-alanyl-L-glutamine [cytosol] + H+ [cytosol] + phosphate [cytosol]. L-alanyl-L-glutamine transport via ABC system, periplasmatic, no gene assigned.
- L-alanyl-L-glutamate [extracellular space] ⇌ L-alanyl-L-glutamate [periplasm]. L-alanyl-L-glutamate diffusion extracellular to periplasm, no gene assigned.
- L-alanyl-L-glutamate [periplasm] + ATP [cytosol] + H2O [cytosol] → ADP [cytosol] + L-alanyl-L-glutamate [cytosol] + H+ [cytosol] + phosphate [cytosol]. L-alanyl-L-glutamate transport via ABC system, periplasmatic, no gene assigned.
- L-alanylglycine [extracellular space] ⇌ L-alanylglycine [periplasm]. L-alanylglycine diffusion extracellular to periplasm, no gene assigned.
- L-alanylglycine [periplasm] + ATP [cytosol] + H2O [cytosol] → ADP [cytosol] + L-alanylglycine [cytosol] + H+ [cytosol] + phosphate [cytosol]. L-alanylglycine transport via ABC system, periplasmatic, no gene assigned.
- L-alanyl-L-histidine [extracellular space] ⇌ L-alanyl-L-histidine [periplasm]. L-alanyl-L-histidine diffusion extracellular to periplasm, no gene assigned.
- L-alanyl-L-histidine [periplasm] + ATP [cytosol] + H2O [cytosol] → ADP [cytosol] + L-alanyl-L-histidine [cytosol] + H+ [cytosol] + phosphate [cytosol]. L-alanyl-L-histidine transport via ABC system, periplasmatic, no gene assigned.
- L-alanyl-L-leucine [extracellular space] ⇌ L-alanyl-L-leucine [periplasm]. L-alanyl-L-leucine diffusion extracellular to periplasm, no gene assigned.
- L-alanyl-L-leucine [periplasm] + ATP [cytosol] + H2O [cytosol] → ADP [cytosol] + L-alanyl-L-leucine [cytosol] + H+ [cytosol] + phosphate [cytosol]. L-alanyl-L-leucine transport via ABC system, periplasmatic, no gene assigned.
- L-alanyl-L-threonine [extracellular space] ⇌ L-alanyl-L-threonine [periplasm]. L-alanyl-L-threonine diffusion extracellular to periplasm, no gene assigned.
- L-alanyl-L-threonine [periplasm] + ATP [cytosol] + H2O [cytosol] → ADP [cytosol] + L-alanyl-L-threonine [cytosol] + H+ [cytosol] + phosphate [cytosol]. L-alanyl-L-threonine transport via ABC system, periplasmatic, no gene assigned.
- D-alanine [extracellular space] ⇌ D-alanine [periplasm]. D-alanine diffusion extracellular to periplasm, no gene assigned.
- D-alanine [periplasm] + H+ [periplasm] ⇌ D-alanine [cytosol] + H+ [cytosol]. D-Alanine Transport via Proton Symport, periplasmatic, no gene assigned.
- L-alanine [extracellular space] ⇌ L-alanine [periplasm]. L-alanine diffusion extracellular to periplasm, no gene assigned.
- L-alanine [periplasm] + H+ [periplasm] ⇌ L-alanine [cytosol] + H+ [cytosol]. L-Alanine Reversible Transport via Proton Symport, periplasmatic, no gene assigned.
- D-Arabinose [extracellular space] ⇌ D-Arabinose [periplasm]. D-Arabinose diffusion extracellular to periplasm, no gene assigned.
- D-Arabinose [periplasm] + ATP [cytosol] + H2O [cytosol] → ADP [cytosol] + D-Arabinose [cytosol] + H+ [cytosol] + phosphate [cytosol]. L-arabinose transport via ABC system, periplasmatic, no gene assigned.
- L-arabinose [extracellular space] ⇌ L-arabinose [periplasm]. L-arabinose diffusion extracellular to periplasm, no gene assigned.
- L-arabinose [periplasm] + ATP [cytosol] + H2O [cytosol] → ADP [cytosol] + L-arabinose [cytosol] + H+ [cytosol] + phosphate [cytosol]. L-arabinose transport via ABC system, periplasmatic (EC 3.6.3.17), no gene assigned.
- Arbutin [extracellular space] ⇌ Arbutin [periplasm]. Arbutin diffusion extracellular to periplasm, no gene assigned.
- Arbutin [periplasm] + Phosphoenolpyruvate [cytosol] → Arbutin 6-phosphate [cytosol] + Pyruvate [cytosol]. arbutin transport via PEP:Pyr PTS, periplasmatic, no gene assigned.
- L-arginine [extracellular space] ⇌ L-arginine [periplasm]. L-arginine diffusion extracellular to periplasm, no gene assigned.
- L-arginine [periplasm] + ATP [cytosol] + H2O [cytosol] → ADP [cytosol] + L-arginine [cytosol] + H+ [cytosol] + phosphate [cytosol]. L-arginine transport via ABC system, periplasmatic (EC 3.6.3.21), no gene assigned.
- L-arginine [periplasm] + Ornithine [cytosol] ⇌ L-arginine [cytosol] + Ornithine [periplasm]. Y+Lat2 Utilized Transport, periplasmatic, no gene assigned.
- ATP [cytosol] + H2O [cytosol] + Ornithine [periplasm] → ADP [cytosol] + H+ [cytosol] + Ornithine [cytosol] + phosphate [cytosol]. ornithine transport via ABC system, periplasmatic (EC 3.6.3.21), no gene assigned.
- Ornithine [cytosol] + Putrescine [periplasm] ⇌ Ornithine [periplasm] + Putrescine [cytosol]. putrescine/ornithine antiporter, periplasmatic, no gene assigned.
- Ornithine [extracellular space] ⇌ Ornithine [periplasm]. Ornithine diffusion extracellular to periplasm, no gene assigned.
- L-aspartate [extracellular space] ⇌ L-aspartate [periplasm]. L-aspartate diffusion extracellular to periplasm, no gene assigned.
- L-aspartate [periplasm] + ATP [cytosol] + H2O [cytosol] → ADP [cytosol] + L-aspartate [cytosol] + H+ [cytosol] + phosphate [cytosol]. L-aspartate transport via ABC system, periplasmatic (EC 3.6.3.21), no gene assigned.
- L-aspartate [periplasm] + 2 H+ [periplasm] → L-aspartate [cytosol] + 2 H+ [cytosol]. Aspartate transport via proton symport (2 H) irreversible, periplasmatic, no gene assigned.
- L-aspartate [periplasm] + 3 H+ [periplasm] → L-aspartate [cytosol] + 3 H+ [cytosol]. L-asparate transport via proton symport (3 H), periplasmatic, no gene assigned.
- L-aspartate [periplasm] + H+ [periplasm] → L-aspartate [cytosol] + H+ [cytosol]. L-aspartate transport in via proton symport, periplasmatic, no gene assigned.
- (R)-3-hydroxybutyrate [extracellular space] ⇌ (R)-3-hydroxybutyrate [periplasm]. (R)-3-hydroxybutyrate diffusion extracellular to periplasm, no gene assigned.
- (R)-3-hydroxybutyrate [periplasm] ⇌ (R)-3-hydroxybutyrate [cytosol]. Transport of (R)-3-hydroxybutanoate [extraorganism-cytosol](passive), periplasmatic, no gene assigned.
- Benzamide [periplasm] + H+ [periplasm] ⇌ Benzamide [cytosol] + H+ [cytosol]. Benzamide transport via proton symport, periplasm, no gene assigned.
- benzoate [cytosol] → benzoate [periplasm]. beta-glucuronidase reaction product export Benzoate, periplasmatic, no gene assigned.
- benzoate [extracellular space] ⇌ benzoate [periplasm]. benzoate diffusion extracellular to periplasm, no gene assigned.
- calcium(2+) [extracellular space] ⇌ calcium(2+) [periplasm]. calcium(2+) diffusion extracellular to periplasm (EC 3.6.3.8), no gene assigned.
- calcium(2+) [periplasm] + H+ [cytosol] → calcium(2+) [cytosol] + H+ [periplasm]. Calcium transport via proton antiport, irreversible, periplasmatic, no gene assigned.
- Cob(I)alamin [extracellular space] ⇌ Cob(I)alamin [periplasm]. Cob(I)alamin diffusion extracellular to periplasm, no gene assigned.
- ATP [cytosol] + Cob(I)alamin [periplasm] + H2O [cytosol] → ADP [cytosol] + Cob(I)alamin [cytosol] + H+ [cytosol] + phosphate [cytosol]. Cob(1)alamin transport via ABC system, periplasmatic (EC 3.6.3.33), no gene assigned.
- Cob(II)alamin [extracellular space] ⇌ Cob(II)alamin [periplasm]. Cob(II)alamin diffusion extracellular to periplasm, no gene assigned.
- ATP [cytosol] + Cob(II)alamin [periplasm] + H2O [cytosol] → ADP [cytosol] + Cob(II)alamin [cytosol] + H+ [cytosol] + phosphate [cytosol]. Cob(II)alamin transport via ABC system, periplasmatic, no gene assigned.
- ATP [cytosol] + Cadmium [cytosol] + H2O [cytosol] → ADP [cytosol] + Cadmium [periplasm] + H+ [cytosol] + phosphate [cytosol]. cadmium transport out via ABC system, periplasmatic, no gene assigned.
- Cadmium [extracellular space] ⇌ Cadmium [periplasm]. Cadmium diffusion extracellular to periplasm, no gene assigned.
- cellobiose [extracellular space] ⇌ cellobiose [periplasm]. cellobiose diffusion extracellular to periplasm, no gene assigned.
- cellobiose [periplasm] + Phosphoenolpyruvate [cytosol] → 6-Phospho-beta-D-glucosyl-(1,4)-D-glucose [cytosol] + Pyruvate [cytosol]. cellobiose transport via PEPPyr PTS, periplasmatic, no gene assigned.
- L-cysteinylglycine [extracellular space] ⇌ L-cysteinylglycine [periplasm]. L-cysteinylglycine diffusion extracellular to periplasm, no gene assigned.
- ATP [cytosol] + L-cysteinylglycine [periplasm] + H2O [cytosol] → ADP [cytosol] + L-cysteinylglycine [cytosol] + H+ [cytosol] + phosphate [cytosol]. L-cysteinylglycine transport via ABC system, periplasmatic, no gene assigned.
- Choline [extracellular space] ⇌ Choline [periplasm]. Choline diffusion extracellular to periplasm, no gene assigned.
- Choline [periplasm] + H+ [periplasm] ⇌ Choline [cytosol] + H+ [cytosol]. choline transport via proton symport, reversible, periplasmatic, no gene assigned.
- Citrate [extracellular space] ⇌ Citrate [periplasm]. Citrate diffusion extracellular to periplasm, no gene assigned.
- Citrate [periplasm] + Succinate [cytosol] ⇌ Citrate [cytosol] + Succinate [periplasm]. Citrate transport via succinate antiport, periplasmatic, no gene assigned.
- 2 H+ [periplasm] + Succinate [periplasm] → 2 H+ [cytosol] + Succinate [cytosol]. succinate transport via proton symport (2 H), periplasmatic, no gene assigned.
- H+ [periplasm] + Succinate [periplasm] ⇌ H+ [cytosol] + Succinate [cytosol]. succinate transport via proton symport, periplasmatic, no gene assigned.
- 3 H+ [periplasm] + Succinate [periplasm] → 3 H+ [cytosol] + Succinate [cytosol]. Succintate transport via proton symport (3 H), periplasmatic, no gene assigned.
- Succinate [extracellular space] ⇌ Succinate [periplasm]. Succinate diffusion extracellular to periplasm, no gene assigned.
- Chloride [extracellular space] ⇌ Chloride [periplasm]. Chloride diffusion extracellular to periplasm, no gene assigned.
- Chloride [periplasm] ⇌ Chloride [cytosol]. Major Facilitator(MFS) TCDB:2.A.1.14.6, periplasmatic, no gene assigned.
- CO2 [extracellular space] ⇌ CO2 [periplasm]. carbon dioxide diffusion extracellular to periplasm, no gene assigned.
- CO2 [periplasm] ⇌ CO2 [cytosol]. CO2 Transporter via Diffusion, periplasmatic, no gene assigned.
- Co2+ [extracellular space] ⇌ Co2+ [periplasm]. Co2+ diffusion extracellular to periplasm, no gene assigned.
- Co2+ [cytosol] ⇌ Co2+ [periplasm]. cobalt transport in/out via permease (no H+), periplasmatic, no gene assigned.
- L-Carnitine [extracellular space] ⇌ L-Carnitine [periplasm]. L-Carnitine diffusion extracellular to periplasm, no gene assigned.
- L-Carnitine [periplasm] + gamma-butyrobetaine [cytosol] ⇌ L-Carnitine [cytosol] + gamma-butyrobetaine [periplasm]. Carnitine/butyrobetaine antiporter, periplasmatic, no gene assigned.
- gamma-butyrobetaine [extracellular space] ⇌ gamma-butyrobetaine [periplasm]. gamma-butyrobetaine diffusion extracellular to periplasm, no gene assigned.
- crotonobetaine [extracellular space] ⇌ crotonobetaine [periplasm]. crotonobetaine diffusion extracellular to periplasm, no gene assigned.
- crotonobetaine [cytosol] → crotonobetaine [periplasm]. Crotonobetaine transport, periplasmatic, no gene assigned.
- Cu2+ [extracellular space] ⇌ Cu2+ [periplasm]. Cu2+ diffusion extracellular to periplasm, no gene assigned.
- ATP [cytosol] + Cu2+ [periplasm] + H2O [cytosol] → ADP [cytosol] + Cu2+ [cytosol] + H+ [cytosol] + phosphate [cytosol]. Copper transport via ABC system, periplasmatic, no gene assigned.
- ATP [cytosol] + Cu2+ [cytosol] + H2O [cytosol] → ADP [cytosol] + Cu2+ [periplasm] + H+ [cytosol] + phosphate [cytosol]. Copper export via ATPase, periplasmatic, no gene assigned.
- Cytidine [extracellular space] ⇌ Cytidine [periplasm]. Cytidine diffusion extracellular to periplasm, no gene assigned.
- Cytidine [periplasm] + H+ [periplasm] ⇌ Cytidine [cytosol] + H+ [cytosol]. Cytidine Transport in via Proton Symport, Reversible, periplasmatic, no gene assigned.
- 2-deoxyadenosine [extracellular space] ⇌ 2-deoxyadenosine [periplasm]. 2-deoxyadenosine diffusion extracellular to periplasm, no gene assigned.
- 2-deoxyadenosine [periplasm] + H+ [periplasm] ⇌ 2-deoxyadenosine [cytosol] + H+ [cytosol]. deoxyadenosine transport in via proton symport reversible, periplasmatic, no gene assigned.
- Deoxycytidine [extracellular space] ⇌ Deoxycytidine [periplasm]. Deoxycytidine diffusion extracellular to periplasm, no gene assigned.
- Deoxycytidine [periplasm] + H+ [periplasm] ⇌ Deoxycytidine [cytosol] + H+ [cytosol]. deoxycytidine transport in via proton symport reversible, periplasmatic, no gene assigned.
- Deoxyguanosine [extracellular space] ⇌ Deoxyguanosine [periplasm]. Deoxyguanosine diffusion extracellular to periplasm, no gene assigned.
- Deoxyguanosine [periplasm] + H+ [periplasm] → Deoxyguanosine [cytosol] + H+ [cytosol]. deoxyguanosine transport in via proton symport, periplasmatic, no gene assigned.
- Deoxyinosine [extracellular space] ⇌ Deoxyinosine [periplasm]. Deoxyinosine diffusion extracellular to periplasm, no gene assigned.
- Deoxyinosine [periplasm] + H+ [periplasm] → Deoxyinosine [cytosol] + H+ [cytosol]. deoxyinosine transport in via proton symport, periplasmatic, no gene assigned.
- 2-deoxy-D-ribose [extracellular space] ⇌ 2-deoxy-D-ribose [periplasm]. 2-deoxy-D-ribose diffusion extracellular to periplasm, no gene assigned.
- ATP [cytosol] + 2-deoxy-D-ribose [periplasm] + H2O [cytosol] → ADP [cytosol] + 2-deoxy-D-ribose [cytosol] + H+ [cytosol] + phosphate [cytosol]. Deoxyribose transport via ABC system, periplasmatic, no gene assigned.
- Deoxyuridine [extracellular space] ⇌ Deoxyuridine [periplasm]. Deoxyuridine diffusion extracellular to periplasm, no gene assigned.
- Deoxyuridine [periplasm] + H+ [periplasm] → Deoxyuridine [cytosol] + H+ [cytosol]. deoxyuridine transport in via proton symport, periplasmatic, no gene assigned.
- Ethanolamine [extracellular space] ⇌ Ethanolamine [periplasm]. etha[c] diffusion extracellular to periplasm, no gene assigned.
- Ethanolamine [periplasm] + H+ [periplasm] → Ethanolamine [cytosol] + H+ [cytosol]. Ethanolamine transport in via proton symport, periplasmatic, no gene assigned.
- Ethanol [extracellular space] ⇌ Ethanol [periplasm]. ethanol diffusion extracellular to periplasm, no gene assigned.
- Ethanol [periplasm] + H+ [periplasm] ⇌ Ethanol [cytosol] + H+ [cytosol]. ethanol reversible transport via proton symport, periplasmatic, no gene assigned.
- Fe2+ [extracellular space] ⇌ Fe2+ [periplasm]. Fe2+ diffusion extracellular to periplasm, no gene assigned.
- ATP [cytosol] + Fe2+ [periplasm] + H2O [cytosol] → ADP [cytosol] + Fe2+ [cytosol] + H+ [cytosol] + phosphate [cytosol]. iron (II) transport via ABC system, periplasmatic, no gene assigned.
- Fe3+ [extracellular space] ⇌ Fe3+ [periplasm]. Fe3+ diffusion extracellular to periplasm, no gene assigned.
- ATP [cytosol] + Fe3+ [periplasm] + H2O [cytosol] → ADP [cytosol] + Fe3+ [cytosol] + H+ [cytosol] + phosphate [cytosol]. iron (III) transport via ABC system, periplasmatic (EC 3.6.3.30), no gene assigned.
- Fe3+ [periplasm] → Fe3+ [cytosol]. iron III transport, periplasmatic, no gene assigned.
- Ferrichrome [extracellular space] ⇌ Ferrichrome [periplasm]. Ferrichrome diffusion extracellular to periplasm, no gene assigned.
- ATP [cytosol] + Ferrichrome [periplasm] + H2O [cytosol] → ADP [cytosol] + Ferrichrome [cytosol] + H+ [cytosol] + phosphate [cytosol]. Ferrichrome transport via ABC module, periplasmatic (EC 3.6.3.34), no gene assigned.
- Formate [extracellular space] ⇌ Formate [periplasm]. Formate diffusion extracellular to periplasm, no gene assigned.
- Formate [periplasm] + H+ [periplasm] ⇌ Formate [cytosol] + H+ [cytosol]. formate transport in via proton symport, periplasmatic, no gene assigned.
- D-Fructose [extracellular space] ⇌ D-Fructose [periplasm]. D-Fructose diffusion extracellular to periplasm, no gene assigned.
- D-Fructose [periplasm] + Phosphoenolpyruvate [cytosol] → D-Fructose 1-phosphate [cytosol] + Pyruvate [cytosol]. D-fructose transport via PEP:Pyr PTS, periplasmatic, no gene assigned.
- L-Fucose 1-phosphate [extracellular space] ⇌ L-Fucose 1-phosphate [periplasm]. L-Fucose 1-phosphate diffusion extracellular to periplasm, no gene assigned.
- L-Fucose 1-phosphate [periplasm] + 2 phosphate [cytosol] ⇌ L-Fucose 1-phosphate [cytosol] + 2 phosphate [periplasm]. Fucose 1-phosphate transport via phosphate antiport, periplasmatic, no gene assigned.
- Fumarate [extracellular space] ⇌ Fumarate [periplasm]. Fumarate diffusion extracellular to periplasm, no gene assigned.
- Fumarate [periplasm] + 2 H+ [periplasm] → Fumarate [cytosol] + 2 H+ [cytosol]. Fumarate transport via proton symport (2 H), periplasmatic, no gene assigned.
- Fumarate [cytosol] ⇌ Fumarate [periplasm]. Fumarate transport via diffusion, periplasmatic, no gene assigned.
- D-Glucose 6-phosphate [extracellular space] ⇌ D-Glucose 6-phosphate [periplasm]. D-Glucose 6-phosphate diffusion extracellular to periplasm, no gene assigned.
- D-Glucose 6-phosphate [periplasm] + 2 phosphate [cytosol] → D-Glucose 6-phosphate [cytosol] + 2 phosphate [periplasm]. Glucose-6-phosphate transport via phosphate antiport, periplasmatic, no gene assigned.
- D-Galactonate [extracellular space] ⇌ D-Galactonate [periplasm]. D-Galactonate diffusion extracellular to periplasm, no gene assigned.
- D-Galactonate [periplasm] + H+ [periplasm] ⇌ D-Galactonate [cytosol] + H+ [cytosol]. D-galactonate transport via proton symport, reversible, periplasmatic, no gene assigned.
- D-Galactarate [extracellular space] ⇌ D-Galactarate [periplasm]. D-Galactarate diffusion extracellular to periplasm, no gene assigned.
- D-Galactarate [periplasm] + H+ [periplasm] ⇌ D-Galactarate [cytosol] + H+ [cytosol]. galactarate transport in via proton symport, periplasmatic, no gene assigned.
- galactitol [extracellular space] ⇌ galactitol [periplasm]. galactitol diffusion extracellular to periplasm, no gene assigned.
- galactitol [periplasm] + Phosphoenolpyruvate [cytosol] → Galactitol 1-phosphate [cytosol] + Pyruvate [cytosol]. Galactitol transport via PEP:Pyr PTS, periplasmatic, no gene assigned.
- D-Galacturonate [cytosol] + H+ [cytosol] ⇌ D-Galacturonate [periplasm] + H+ [periplasm]. galacturonate transport in via proton symport, periplasmatic, no gene assigned.
- D-Galacturonate [extracellular space] ⇌ D-Galacturonate [periplasm]. D-Galacturonate diffusion extracellular to periplasm, no gene assigned.
- D-Galactose [extracellular space] ⇌ D-Galactose [periplasm]. D-Galactose diffusion extracellular to periplasm, no gene assigned.
- ATP [cytosol] + D-Galactose [periplasm] + H2O [cytosol] → ADP [cytosol] + D-Galactose [cytosol] + H+ [cytosol] + phosphate [cytosol]. D-galactose transport via ABC system, periplasmatic (EC 3.6.3.17), no gene assigned.
- D-Galactose [periplasm] + 2 H+ [periplasm] ⇌ D-Galactose [cytosol] + 2 H+ [cytosol]. D-Galactose Transport via Proton Symport, periplasmatic, no gene assigned.
- D-Glucosamine [extracellular space] ⇌ D-Glucosamine [periplasm]. D-Glucosamine diffusion extracellular to periplasm, no gene assigned.
- D-Glucosamine [periplasm] + Phosphoenolpyruvate [cytosol] → D-Glucosamine 6-phosphate [cytosol] + Pyruvate [cytosol]. D-glucosamine transport via PEP:Pyr PTS, periplasmatic, no gene assigned.
- gamma-butyrobetaine [cytosol] → gamma-butyrobetaine [periplasm]. gamma-butyrobetaine transport, periplasmatic, no gene assigned.
- glycolaldehyde [extracellular space] ⇌ glycolaldehyde [periplasm]. glycolaldehyde diffusion extracellular to periplasm, no gene assigned.
- glycolaldehyde [periplasm] ⇌ glycolaldehyde [cytosol]. Glycoaldehydye reversible transport, periplasmatic, no gene assigned.
- D-gluconate [extracellular space] ⇌ D-gluconate [periplasm]. D-gluconate diffusion extracellular to periplasm, no gene assigned.
- D-gluconate [periplasm] + H+ [periplasm] ⇌ D-gluconate [cytosol] + H+ [cytosol]. D-gluconate transport via proton symport, reversible, periplasmatic, no gene assigned.
- D-glucarate(2-) [extracellular space] ⇌ D-glucarate(2-) [periplasm]. D-glucarate(2-) diffusion extracellular to periplasm, no gene assigned.
- D-glucarate(2-) [periplasm] + H+ [periplasm] ⇌ D-glucarate(2-) [cytosol] + H+ [cytosol]. glucarate transport in via proton symport, periplasmatic, no gene assigned.
- D-glucuronate [extracellular space] ⇌ D-glucuronate [periplasm]. D-glucuronate diffusion extracellular to periplasm, no gene assigned.
- D-glucuronate [periplasm] + H+ [periplasm] ⇌ D-glucuronate [cytosol] + H+ [cytosol]. glucuronate transport in via proton symport, periplasmatic, no gene assigned.
- D-glucose [extracellular space] ⇌ D-glucose [periplasm]. D-glucose diffusion extracellular to periplasm, no gene assigned.
- ATP [cytosol] + D-glucose [periplasm] + H2O [cytosol] → ADP [cytosol] + D-glucose [cytosol] + H+ [cytosol] + phosphate [cytosol]. D-glucose transport via ABC system, periplasmatic (EC 3.6.3.17), no gene assigned.
- D-glucose [periplasm] + Phosphoenolpyruvate [cytosol] → D-Glucose 6-phosphate [cytosol] + Pyruvate [cytosol]. D-glucose transport via PEP:Pyr PTS, periplasmatic, no gene assigned.
- L-glutamine [extracellular space] ⇌ L-glutamine [periplasm]. L-glutamine diffusion extracellular to periplasm, no gene assigned.
- ATP [cytosol] + L-glutamine [periplasm] + H2O [cytosol] → ADP [cytosol] + L-glutamine [cytosol] + H+ [cytosol] + phosphate [cytosol]. L-glutamine transport via ABC system, periplasmatic (EC 3.6.3.21), no gene assigned.
- L-glutamate [extracellular space] ⇌ L-glutamate [periplasm]. L-glutamate diffusion extracellular to periplasm, no gene assigned.
- ATP [cytosol] + L-glutamate [periplasm] + H2O [cytosol] → ADP [cytosol] + L-glutamate [cytosol] + H+ [cytosol] + phosphate [cytosol]. L-glutamate transport via ABC system, periplasmatic (EC 3.6.3.21), no gene assigned.
- L-glutamate [periplasm] + H+ [periplasm] → L-glutamate [cytosol] + H+ [cytosol]. L-glutamate transport in via proton symport, periplasmatic, no gene assigned.
- L-glutamate [periplasm] + Sodium [periplasm] → L-glutamate [cytosol] + Sodium [cytosol]. Major Facilitator (Mfs) Tcdb:2.A.18.6.3, periplasmatic, no gene assigned.
- Glycyl-L-asparagine [extracellular space] ⇌ Glycyl-L-asparagine [periplasm]. Glycyl-L-asparagine diffusion extracellular to periplasm, no gene assigned.
- ATP [cytosol] + Glycyl-L-asparagine [periplasm] + H2O [cytosol] → ADP [cytosol] + Glycyl-L-asparagine [cytosol] + H+ [cytosol] + phosphate [cytosol]. Glycyl-L-asparagine transport via ABC system, periplasmatic, no gene assigned.
- Glycyl-L-aspartate [extracellular space] ⇌ Glycyl-L-aspartate [periplasm]. Glycyl-L-aspartate diffusion extracellular to periplasm, no gene assigned.
- ATP [cytosol] + Glycyl-L-aspartate [periplasm] + H2O [cytosol] → ADP [cytosol] + Glycyl-L-aspartate [cytosol] + H+ [cytosol] + phosphate [cytosol]. Glycyl-L-aspartate transport via ABC system, periplasmatic, no gene assigned.
- glycine betaine [extracellular space] ⇌ glycine betaine [periplasm]. glycine betaine diffusion extracellular to periplasm, no gene assigned.
- ATP [cytosol] + glycine betaine [periplasm] + H2O [cytosol] → ADP [cytosol] + glycine betaine [cytosol] + H+ [cytosol] + phosphate [cytosol]. Glycine betaine transport via ABC system, periplasmatic, no gene assigned.